Fatty acid biosynthesis - Filimonas lacunae
KEGG pathway fln00061
Organism: Filimonas lacunae (Prokaryotes > Bacteria > Bacteroidota > Filimonas)
Genes are placed on KEGG's reference pathway by orthology. The organism may not use every step.
Class: Metabolism > Lipid metabolism

## Fatty acid biosynthesis, elongation (module M00083, complete in this genome)
Step 1: Acetyl-[acyl-carrier protein] + Malonyl-[acyl-carrier protein] => Acetoacetyl-[acp]. Acetyl-[acyl-carrier protein] + Malonyl-[acyl-carrier protein] <=> Acetoacetyl-[acp] + CO2 + Acyl-carrier protein (R04355, EC 2.3.1.179). Catalysed by 3-oxoacyl-[acyl-carrier-protein] synthase II: FLA_3488, FLA_0794, FLA_5050.
Step 2: Acetoacetyl-[acp] <=> (3R)-3-Hydroxybutanoyl-[acyl-carrier protein]. (3R)-3-Hydroxybutanoyl-[acyl-carrier protein] + NADP+ <=> Acetoacetyl-[acp] + NADPH + H+ (R04533, EC 1.1.1.100). Catalysed by 3-oxoacyl-[acyl-carrier protein] reductase: FLA_3398, FLA_3038, FLA_0885, FLA_0912, FLA_0623, FLA_5622, FLA_3255.
Step 3: (3R)-3-Hydroxybutanoyl-[acyl-carrier protein] <=> But-2-enoyl-[acyl-carrier protein]. (3R)-3-Hydroxybutanoyl-[acyl-carrier protein] <=> But-2-enoyl-[acyl-carrier protein] + H2O (R04428, EC 4.2.1.59). Catalysed by UDP-3-O-[3-hydroxymyristoyl] N-acetylglucosamine deacetylase / 3-hydroxyacyl-[acyl-carrier-protein] dehydratase: FLA_5127.
Step 4: But-2-enoyl-[acyl-carrier protein] <=> Butyryl-[acp]. Butyryl-[acp] + NAD+ <=> But-2-enoyl-[acyl-carrier protein] + NADH + H+ (R04429, EC 1.3.1.9). Catalysed by enoyl-[acyl-carrier protein] reductase / trans-2-enoyl-CoA reductase (NAD+): FLA_3939; enoyl-[acyl-carrier protein] reductase II: FLA_6433.
Step 5: Butyryl-[acp] + Malonyl-[acyl-carrier protein] => 3-Oxohexanoyl-[acp]. Butyryl-[acp] + Malonyl-[acyl-carrier protein] <=> 3-Oxohexanoyl-[acp] + CO2 + Acyl-carrier protein (R04952, EC 2.3.1.179). Catalysed by 3-oxoacyl-[acyl-carrier-protein] synthase II: FLA_3488, FLA_0794, FLA_5050.
Step 6: 3-Oxohexanoyl-[acp] <=> (3R)-3-Hydroxyhexanoyl-[acyl-carrier protein]. (3R)-3-Hydroxyhexanoyl-[acyl-carrier protein] + NADP+ <=> 3-Oxohexanoyl-[acp] + NADPH + H+ (R04953, EC 1.1.1.100). Catalysed by 3-oxoacyl-[acyl-carrier protein] reductase: FLA_3398, FLA_3038, FLA_0885, FLA_0912, FLA_0623, FLA_5622, FLA_3255.
Step 7: (3R)-3-Hydroxyhexanoyl-[acyl-carrier protein] <=> trans-Hex-2-enoyl-[acp]. (3R)-3-Hydroxyhexanoyl-[acyl-carrier protein] <=> trans-Hex-2-enoyl-[acp] + H2O (R04954, EC 4.2.1.59). Catalysed by UDP-3-O-[3-hydroxymyristoyl] N-acetylglucosamine deacetylase / 3-hydroxyacyl-[acyl-carrier-protein] dehydratase: FLA_5127.
Step 8: trans-Hex-2-enoyl-[acp] <=> Hexanoyl-[acp]. Hexanoyl-[acp] + NAD+ <=> trans-Hex-2-enoyl-[acp] + NADH + H+ (R04955, EC 1.3.1.9). Catalysed by enoyl-[acyl-carrier protein] reductase / trans-2-enoyl-CoA reductase (NAD+): FLA_3939; enoyl-[acyl-carrier protein] reductase II: FLA_6433.
Step 9: Hexanoyl-[acp] + Malonyl-[acyl-carrier protein] => 3-Oxooctanoyl-[acp]. Hexanoyl-[acp] + Malonyl-[acyl-carrier protein] <=> 3-Oxooctanoyl-[acp] + CO2 + Acyl-carrier protein (R04957, EC 2.3.1.179). Catalysed by 3-oxoacyl-[acyl-carrier-protein] synthase II: FLA_3488, FLA_0794, FLA_5050.
Step 10: 3-Oxooctanoyl-[acp] <=> (3R)-3-Hydroxyoctanoyl-[acyl-carrier protein]. (3R)-3-Hydroxyoctanoyl-[acyl-carrier protein] + NADP+ <=> 3-Oxooctanoyl-[acp] + NADPH + H+ (R04536, EC 1.1.1.100). Catalysed by 3-oxoacyl-[acyl-carrier protein] reductase: FLA_3398, FLA_3038, FLA_0885, FLA_0912, FLA_0623, FLA_5622, FLA_3255.
Step 11: (3R)-3-Hydroxyoctanoyl-[acyl-carrier protein] <=> trans-Oct-2-enoyl-[acp]. (3R)-3-Hydroxyoctanoyl-[acyl-carrier protein] <=> trans-Oct-2-enoyl-[acp] + H2O (R04537, EC 4.2.1.59). Catalysed by UDP-3-O-[3-hydroxymyristoyl] N-acetylglucosamine deacetylase / 3-hydroxyacyl-[acyl-carrier-protein] dehydratase: FLA_5127.
Step 12: trans-Oct-2-enoyl-[acp] <=> Octanoyl-[acp]. Octanoyl-[acp] + NAD+ <=> trans-Oct-2-enoyl-[acp] + NADH + H+ (R04958, EC 1.3.1.9). Catalysed by enoyl-[acyl-carrier protein] reductase / trans-2-enoyl-CoA reductase (NAD+): FLA_3939; enoyl-[acyl-carrier protein] reductase II: FLA_6433.
Step 13: Octanoyl-[acp] + Malonyl-[acyl-carrier protein] => 3-Oxodecanoyl-[acp]. Octanoyl-[acp] + Malonyl-[acyl-carrier protein] <=> 3-Oxodecanoyl-[acp] + CO2 + Acyl-carrier protein (R04960, EC 2.3.1.179). Catalysed by 3-oxoacyl-[acyl-carrier-protein] synthase II: FLA_3488, FLA_0794, FLA_5050.
Step 14: 3-Oxodecanoyl-[acp] <=> (3R)-3-Hydroxydecanoyl-[acyl-carrier protein]. (3R)-3-Hydroxydecanoyl-[acyl-carrier protein] + NADP+ <=> 3-Oxodecanoyl-[acp] + NADPH (R04534, EC 1.1.1.100). Catalysed by 3-oxoacyl-[acyl-carrier protein] reductase: FLA_3398, FLA_3038, FLA_0885, FLA_0912, FLA_0623, FLA_5622, FLA_3255.
Step 15: (3R)-3-Hydroxydecanoyl-[acyl-carrier protein] <=> trans-Dec-2-enoyl-[acp]. (3R)-3-Hydroxydecanoyl-[acyl-carrier protein] <=> trans-Dec-2-enoyl-[acp] + H2O (R04535, EC 4.2.1.59). Catalysed by UDP-3-O-[3-hydroxymyristoyl] N-acetylglucosamine deacetylase / 3-hydroxyacyl-[acyl-carrier-protein] dehydratase: FLA_5127.
Step 16: trans-Dec-2-enoyl-[acp] <=> Decanoyl-[acp]. Decanoyl-[acp] + NAD+ <=> trans-Dec-2-enoyl-[acp] + NADH + H+ (R04961, EC 1.3.1.9). Catalysed by enoyl-[acyl-carrier protein] reductase / trans-2-enoyl-CoA reductase (NAD+): FLA_3939; enoyl-[acyl-carrier protein] reductase II: FLA_6433.
Step 17: Decanoyl-[acp] + Malonyl-[acyl-carrier protein] => 3-Oxododecanoyl-[acp]. Decanoyl-[acp] + Malonyl-[acyl-carrier protein] <=> 3-Oxododecanoyl-[acp] + CO2 + Acyl-carrier protein (R04963, EC 2.3.1.179). Catalysed by 3-oxoacyl-[acyl-carrier-protein] synthase II: FLA_3488, FLA_0794, FLA_5050.
Step 18: 3-Oxododecanoyl-[acp] <=> (3R)-3-Hydroxydodecanoyl-[acyl-carrier protein]. (3R)-3-Hydroxydodecanoyl-[acyl-carrier protein] + NADP+ <=> 3-Oxododecanoyl-[acp] + NADPH + H+ (R04964, EC 1.1.1.100). Catalysed by 3-oxoacyl-[acyl-carrier protein] reductase: FLA_3398, FLA_3038, FLA_0885, FLA_0912, FLA_0623, FLA_5622, FLA_3255.
Step 19: (3R)-3-Hydroxydodecanoyl-[acyl-carrier protein] <=> trans-Dodec-2-enoyl-[acp]. (3R)-3-Hydroxydodecanoyl-[acyl-carrier protein] <=> trans-Dodec-2-enoyl-[acp] + H2O (R04965, EC 4.2.1.59). Catalysed by UDP-3-O-[3-hydroxymyristoyl] N-acetylglucosamine deacetylase / 3-hydroxyacyl-[acyl-carrier-protein] dehydratase: FLA_5127.
Step 20: trans-Dodec-2-enoyl-[acp] <=> Dodecanoyl-[acyl-carrier protein]. Dodecanoyl-[acyl-carrier protein] + NAD+ <=> trans-Dodec-2-enoyl-[acp] + NADH + H+ (R04724, EC 1.3.1.9). Catalysed by enoyl-[acyl-carrier protein] reductase / trans-2-enoyl-CoA reductase (NAD+): FLA_3939; enoyl-[acyl-carrier protein] reductase II: FLA_6433.
Step 21: Dodecanoyl-[acyl-carrier protein] + Malonyl-[acyl-carrier protein] => 3-Oxotetradecanoyl-[acp]. Dodecanoyl-[acyl-carrier protein] + Malonyl-[acyl-carrier protein] <=> 3-Oxotetradecanoyl-[acp] + CO2 + Acyl-carrier protein (R04726, EC 2.3.1.179). Catalysed by 3-oxoacyl-[acyl-carrier-protein] synthase II: FLA_3488, FLA_0794, FLA_5050.
Step 22: 3-Oxotetradecanoyl-[acp] <=> (3R)-3-Hydroxytetradecanoyl-[acyl-carrier protein]. (3R)-3-Hydroxytetradecanoyl-[acyl-carrier protein] + NADP+ <=> 3-Oxotetradecanoyl-[acp] + NADPH + H+ (R04566, EC 1.1.1.100). Catalysed by 3-oxoacyl-[acyl-carrier protein] reductase: FLA_3398, FLA_3038, FLA_0885, FLA_0912, FLA_0623, FLA_5622, FLA_3255.
Step 23: (3R)-3-Hydroxytetradecanoyl-[acyl-carrier protein] <=> trans-Tetradec-2-enoyl-[acp]. (3R)-3-Hydroxytetradecanoyl-[acyl-carrier protein] <=> trans-Tetradec-2-enoyl-[acp] + H2O (R04568, EC 4.2.1.59). Catalysed by UDP-3-O-[3-hydroxymyristoyl] N-acetylglucosamine deacetylase / 3-hydroxyacyl-[acyl-carrier-protein] dehydratase: FLA_5127.
Step 24: trans-Tetradec-2-enoyl-[acp] <=> Tetradecanoyl-[acp]. Tetradecanoyl-[acp] + NAD+ <=> trans-Tetradec-2-enoyl-[acp] + NADH + H+ (R04966, EC 1.3.1.9). Catalysed by enoyl-[acyl-carrier protein] reductase / trans-2-enoyl-CoA reductase (NAD+): FLA_3939; enoyl-[acyl-carrier protein] reductase II: FLA_6433.
Step 25: Tetradecanoyl-[acp] + Malonyl-[acyl-carrier protein] => 3-Oxohexadecanoyl-[acp]. Tetradecanoyl-[acp] + Malonyl-[acyl-carrier protein] <=> 3-Oxohexadecanoyl-[acp] + CO2 + Acyl-carrier protein (R04968, EC 2.3.1.179). Catalysed by 3-oxoacyl-[acyl-carrier-protein] synthase II: FLA_3488, FLA_0794, FLA_5050.
Step 26: 3-Oxohexadecanoyl-[acp] <=> (3R)-3-Hydroxypalmitoyl-[acyl-carrier protein]. (3R)-3-Hydroxypalmitoyl-[acyl-carrier protein] + NADP+ <=> 3-Oxohexadecanoyl-[acp] + NADPH + H+ (R04543, EC 1.1.1.100). Catalysed by 3-oxoacyl-[acyl-carrier protein] reductase: FLA_3398, FLA_3038, FLA_0885, FLA_0912, FLA_0623, FLA_5622, FLA_3255.
Step 27: (3R)-3-Hydroxypalmitoyl-[acyl-carrier protein] <=> trans-Hexadec-2-enoyl-[acp]. (3R)-3-Hydroxypalmitoyl-[acyl-carrier protein] <=> trans-Hexadec-2-enoyl-[acp] + H2O (R04544, EC 4.2.1.59). Catalysed by UDP-3-O-[3-hydroxymyristoyl] N-acetylglucosamine deacetylase / 3-hydroxyacyl-[acyl-carrier-protein] dehydratase: FLA_5127.
Step 28: trans-Hexadec-2-enoyl-[acp] <=> Hexadecanoyl-[acp]. Hexadecanoyl-[acp] + NAD+ <=> trans-Hexadec-2-enoyl-[acp] + NADH + H+ (R04969, EC 1.3.1.9). Catalysed by enoyl-[acyl-carrier protein] reductase / trans-2-enoyl-CoA reductase (NAD+): FLA_3939; enoyl-[acyl-carrier protein] reductase II: FLA_6433.

## Fatty acid biosynthesis, initiation (module M00082, complete in this genome)
Step 1: Acetyl-CoA <=> Malonyl-CoA. ATP + Acetyl-CoA + HCO3- <=> ADP + Orthophosphate + Malonyl-CoA (R00742, EC 6.4.1.2). Catalysed by acetyl-CoA carboxylase, biotin carboxylase subunit: FLA_4664; acetyl-CoA carboxylase carboxyl transferase subunit alpha: FLA_3923; acetyl-CoA carboxylase carboxyl transferase subunit beta: FLA_1769; acetyl-CoA carboxylase biotin carboxyl carrier protein: FLA_4665.
Step 2: Malonyl-CoA => Malonyl-[acyl-carrier protein]. Malonyl-CoA + Acyl-carrier protein <=> CoA + Malonyl-[acyl-carrier protein] (R01626, EC 2.3.1.39). Catalysed by [acyl-carrier-protein] S-malonyltransferase: FLA_0165.
Step 3: From the substrate of step 1: Acetyl-CoA => Acetyl-[acyl-carrier protein]. Reaction R01624. No gene is listed for this step.
Step 4: Acetyl-[acyl-carrier protein] + Malonyl-[acyl-carrier protein] => Acetoacetyl-[acp]. Reaction R04355 (FLA_3488, FLA_0794, FLA_5050), as in step 1 of module M00083.
  Alternative to steps 3-4: Acetyl-CoA + Malonyl-[acyl-carrier protein] => Acetoacetyl-[acp]. Acetyl-CoA + Malonyl-[acyl-carrier protein] <=> Acetoacetyl-[acp] + CoA + CO2 (R10707, EC 2.3.1.180). Catalysed by 3-oxoacyl-[acyl-carrier-protein] synthase III: FLA_0168, FLA_1533.

## Further reactions
  Hexadecanoic acid => Palmitoyl-CoA. ATP + Hexadecanoic acid + CoA <=> AMP + Palmitoyl-CoA + Diphosphate (R01280, EC 6.2.1.3). Catalysed by long-chain-fatty-acid---CoA ligase: FLA_6074.
  Acyl-[acyl-carrier protein] + Malonyl-[acyl-carrier protein] => 3-Oxoacyl-[acyl-carrier protein]. Acyl-[acyl-carrier protein] + Malonyl-[acyl-carrier protein] <=> 3-Oxoacyl-[acyl-carrier protein] + CO2 + Acyl-carrier protein (R02768, EC 2.3.1.179). Catalysed by 3-oxoacyl-[acyl-carrier-protein] synthase II: FLA_3488, FLA_0794, FLA_5050.
  3-Oxoacyl-[acyl-carrier protein] <=> (3R)-3-Hydroxyacyl-[acyl-carrier protein]. (3R)-3-Hydroxyacyl-[acyl-carrier protein] + NADP+ <=> 3-Oxoacyl-[acyl-carrier protein] + NADPH + H+ (R02767, EC 1.1.1.100). Catalysed by 3-oxoacyl-[acyl-carrier protein] reductase: FLA_3398, FLA_3038, FLA_0885, FLA_0912, FLA_0623, FLA_5622, FLA_3255.
  (3R)-3-Hydroxyacyl-[acyl-carrier protein] <=> trans-2,3-Dehydroacyl-[acyl-carrier protein]. (3R)-3-Hydroxyacyl-[acyl-carrier protein] <=> trans-2,3-Dehydroacyl-[acyl-carrier protein] + H2O (R10208, EC 4.2.1.59). Catalysed by UDP-3-O-[3-hydroxymyristoyl] N-acetylglucosamine deacetylase / 3-hydroxyacyl-[acyl-carrier-protein] dehydratase: FLA_5127.
  trans-2,3-Dehydroacyl-[acyl-carrier protein] <=> Acyl-[acyl-carrier protein]. Acyl-[acyl-carrier protein] + NAD+ <=> trans-2,3-Dehydroacyl-[acyl-carrier protein] + NADH + H+ (R01403, EC 1.3.1.9). Catalysed by enoyl-[acyl-carrier protein] reductase / trans-2-enoyl-CoA reductase (NAD+): FLA_3939; enoyl-[acyl-carrier protein] reductase II: FLA_6433.
  Hexadecanoyl-[acp] + Malonyl-[acyl-carrier protein] => 3-Oxostearoyl-[acp]. Hexadecanoyl-[acp] + Malonyl-[acyl-carrier protein] <=> 3-Oxostearoyl-[acp] + Acyl-carrier protein + CO2 (R07762, EC 2.3.1.179). Catalysed by 3-oxoacyl-[acyl-carrier-protein] synthase II: FLA_3488, FLA_0794, FLA_5050.
  3-Oxostearoyl-[acp] <=> (3R)-3-Hydroxyoctadecanoyl-[acyl-carrier protein]. 3-Oxostearoyl-[acp] + NADPH + H+ <=> (3R)-3-Hydroxyoctadecanoyl-[acyl-carrier protein] + NADP+ (R07763, EC 1.1.1.100). Catalysed by 3-oxoacyl-[acyl-carrier protein] reductase: FLA_3398, FLA_3038, FLA_0885, FLA_0912, FLA_0623, FLA_5622, FLA_3255.
  (2E)-Octadecenoyl-[acp] <=> Octadecanoyl-[acyl-carrier protein]. (2E)-Octadecenoyl-[acp] + NADH + H+ <=> Octadecanoyl-[acyl-carrier protein] + NAD+ (R07765, EC 1.3.1.9). Catalysed by enoyl-[acyl-carrier protein] reductase II: FLA_6433.
  Long-chain fatty acid => Long-chain acyl-CoA. ATP + Long-chain fatty acid + CoA <=> AMP + Diphosphate + Long-chain acyl-CoA (R00390, EC 6.2.1.3). Catalysed by long-chain-fatty-acid---CoA ligase: FLA_6074.

## Other genes on the map
  FLA_0091: acyl carrier protein [K02078]
  FLA_5051: acyl carrier protein [K02078]

## Modules complete in this genome
  beta-Oxidation, acyl-CoA synthesis (M00086)
  Fatty acid biosynthesis, initiation (M00082)
  Fatty acid biosynthesis, elongation (M00083)
